Organism: Lotus japonicus
Source: MapMan bin assignment (PLAZA 5.0)

Genes assigned to this bin (5):
Lj4g0026379, Lj1g0009104, LjContig00081g0020129, Lj2g0003233, Lj6g0025573

MapMan bin: Nucleotide metabolism > pyrimidines > salvage pathway > uridine/cytidine kinase (UCK)
Identifier: 6.2.2.1
Parent bin: Nucleotide metabolism > pyrimidines > salvage pathway
